Carbohydrate-active enzymes of one genome, by CAZy family (locus or protein name [GenBank protein]).
Glycoside Hydrolases (GH) in 28 proteins; GlycosylTransferases (GT) in 28 proteins; Polysaccharide Lyases (PL) in 1 proteins; Carbohydrate Esterases (CE) in 2 proteins; Carbohydrate-Binding Modules (CBM) in 5 proteins

GH2
  LPH53_11440 [UFS54049.1]
GH3
  LPH53_06125 (NagZ) [UFS53151.1]
  LPH53_01505 [UFS55160.1]
  LPH53_11435 [UFS54048.1]
GH5
  LPH53_00115 [UFS54148.1]
GH5+CBM2
  LPH53_11290 [UFS54019.1]
GH5+CBM63
  LPH53_11265 [UFS54014.1]
GH6+CBM2
  LPH53_04915 [UFS55232.1]
GH18
  LPH53_11450 [UFS54051.1]
GH20
  LPH53_11445 [UFS54050.1]
GH23
  LPH53_00895 [UFS54279.1]
  LPH53_06915 [UFS53278.1]
GH24
  LPH53_07750 [UFS53425.1]
  LPH53_05115 [UFS55007.1]
  LPH53_05535 (fragment) [UFS55073.1]
  LPH53_04060 [UFS54826.1]
GH25
  LPH53_05260 [UFS55033.1]
GH29
  LPH53_00070 [UFS54140.1]
  LPH53_10445 [UFS53880.1]
GH35
  LPH53_11415 [UFS54044.1]
GH92
  LPH53_11420 [UFS54045.1]
GH103
  LPH53_03910 (MltB) [UFS55212.1]
GH125
  LPH53_11425 [UFS54046.1]
GH144
  LPH53_06675 [UFS53241.1]
GH186
  LPH53_00220 [UFS54168.1]
GHnc
  LPH53_09085 [UFS53650.1]
  LPH53_03905 [UFS54799.1]
  LPH53_06820 (MltG) [UFS55277.1]
GT2
  LPH53_05380 [UFS55242.1]
  LPH53_05585 [UFS55083.1]
  LPH53_05370 [UFS55047.1]
  LPH53_03290 [UFS54685.1]
  LPH53_01975 [UFS54464.1]
  LPH53_10075 [UFS53818.1]
  LPH53_05430 (MdoH) [UFS55055.1]
GT4
  LPH53_06165 [UFS53156.1]
  LPH53_11610 [UFS54078.1]
  LPH53_11580 [UFS54074.1]
  LPH53_10465 [UFS53884.1]
  LPH53_02705 [UFS54584.1]
GT4+GT4
  LPH53_11620 [UFS54080.1]
  LPH53_01955 [UFS54460.1]
GT9
  LPH53_05440 [UFS55057.1]
GT19
  LPH53_08850 (LpxB) [UFS53612.1]
GT26
  LPH53_06145 [UFS55260.1]
GT28
  LPH53_11215 (MurG) [UFS54006.1]
GT30
  LPH53_10450 (WaaA) [UFS53881.1]
GT51
  LPH53_01175 [UFS54328.1]
  LPH53_03470 (PbpC) [UFS54717.1]
  LPH53_05320 (MtgA) [UFS55239.1]
  LPH53_11605 (MrcB) [UFS55354.1]
GT70
  LPH53_06150 [UFS55261.1]
GT119
  LPH53_11210 (FtsW) [UFS54005.1]
  LPH53_07260 (RodA) [UFS53337.1]
GT121
  LPH53_05590 [UFS55247.1]
  LPH53_10460 [UFS53883.1]
PL9
  LPH53_09175 [UFS53660.1]
CE9
  LPH53_02680 (NagA) [UFS54579.1]
CE11
  LPH53_11245 (LpxC) [UFS54010.1]
CBM50
  LPH53_11485 [UFS54056.1]
  LPH53_08505 [UFS53554.1]

The entry described above is Xylella taiwanensis PLS431.